Organism: Spirodela polyrhiza
Source: MapMan bin assignment (PLAZA 5.0)

Genes assigned to this bin (1):
- Spipo17G0005100

MapMan bin: Photosynthesis > photophosphorylation > cyclic electron flow > PGR5-PGRL1 complex > component PGRL1
Identifier: 1.1.6.1.2
Parent bin: Photosynthesis > photophosphorylation > cyclic electron flow > PGR5-PGRL1 complex
